MapMan bin: Carbohydrate metabolism > nucleotide sugar biosynthesis > UDP-L-arabinose biosynthesis
Species: Oryza sativa ssp. japonica
Database: MapMan bin assignment (PLAZA 5.0)
Identifier: 3.13.7
Parent bin: Carbohydrate metabolism > nucleotide sugar biosynthesis
Child terms with annotated genes: Carbohydrate metabolism > nucleotide sugar biosynthesis > UDP-L-arabinose biosynthesis > UDP-D-xylose 4-epimerase (3); Carbohydrate metabolism > nucleotide sugar biosynthesis > UDP-L-arabinose biosynthesis > salvage biosynthesis (2); Carbohydrate metabolism > nucleotide sugar biosynthesis > UDP-L-arabinose biosynthesis > UDP-L-arabinose mutase (3)

Carbohydrate metabolism > nucleotide sugar biosynthesis > UDP-L-arabinose biosynthesis > UDP-D-xylose 4-epimerase (3):
LOC4337011, LOC4342364, LOC4344584

Carbohydrate metabolism > nucleotide sugar biosynthesis > UDP-L-arabinose biosynthesis > salvage biosynthesis (2):
LOC4341977, LOC4328266

Carbohydrate metabolism > nucleotide sugar biosynthesis > UDP-L-arabinose biosynthesis > UDP-L-arabinose mutase (3):
LOC107280744, LOC4333393, LOC4343849
